16S rRNA modification in Candidatus Fermentimicrarchaeum limneticum

Genome GCA_013426015.1 (Other_Archaea); 3 of 16 orthologous groups present.

- RsmA, 16S rRNA A1518 and A1519 N6-dimethyltransferase RsmA/KsgA/DIM1 (COG0030; EC 2.1.1.182): Sv326_1184 (QLJ53359.1, 267 aa)
- IMP4, rRNA maturation protein Rpf1 (COG2136): Sv326_0116 (QLJ52291.1, 150 aa)
- Nop10, rRNA maturation protein Nop10 (COG2260): Sv326_0931 (QLJ53106.1, 54 aa)
Not found in this genome: RsmB (COG0144), RsmC (COG2813), RsmD (COG0742), RsmE (COG1385), RsmG (COG0357), RmsH (COG0275), RsmI (COG0313), RimM (COG0806), RsuA (COG1187), YbeY (COG0319), Tsr3 (COG2042), GAR1 (COG3277), RlmE (COG0293)
